Fusobacterium animalis KCOM 1279

Carbohydrate-active enzymes of this genome, by CAZy family (locus or protein name [GenBank protein]).
Taxonomy ID: 76859
Lineage: cellular organisms; Bacteria; Fusobacteriati; Fusobacteriota; Fusobacteriia; Fusobacteriales; Fusobacteriaceae; Fusobacterium
Glycoside Hydrolases (GH) in 6 proteins; GlycosylTransferases (GT) in 27 proteins; Carbohydrate Esterases (CE) in 3 proteins; Carbohydrate-Binding Modules (CBM) in 3 proteins

GH23
  RN98_03905 [ALF17355.1]
GH73
  RN98_10645 [ALF18610.1]
GH77
  RN98_07585 [ALF18038.1]
GH191
  RN98_04805 [ALF18879.1]
GT1
  RN98_10430 [ALF18568.1]
GT2
  RN98_08890 [ALF18285.1]
  RN98_10420 [ALF18566.1]
  RN98_05120 [ALF17579.1]
  RN98_05610 [ALF17671.1]
  RN98_11150 [ALF18693.1]
GT4
  RN98_05195 [ALF17592.1]
GT4+CE4
  RN98_04510 [ALF17462.1]
GT5
  RN98_07560 [ALF18033.1]
GT9
  RN98_05190 [ALF17591.1]
  RN98_08880 [ALF18283.1]
  RN98_08885 [ALF18284.1]
  RN98_06505 [ALF17840.1]
  RN98_08870 [ALF18281.1]
GT19
  RN98_08605 [ALF18230.1]
GT28
  RN98_02565 [ALF17121.1]
GT30
  RN98_10865 [ALF18641.1]
GT35
  RN98_07580 [ALF18037.1]
GT51
  RN98_08990 [ALF18305.1]
  RN98_08700 [ALF18248.1]
GT56
  RN98_11130 [ALF18689.1]
GT104
  RN98_07355 [ALF17996.1]
GT119
  RN98_06230 [ALF17792.1]
  RN98_00165 [ALF16712.1]
GT121
  RN98_05210 [ALF17595.1]
GTnc
  RN98_11145 [ALF18692.1]
  RN98_11165 [ALF18696.1]
CE9
  RN98_08545 [ALF18218.1]
CE11
  RN98_08625 [ALF18234.1]
CBM48+GH13
  RN98_08405 [ALF18190.1]
  RN98_07575 [ALF18036.1]
CBM50+CBM50
  RN98_09130 [ALF18331.1]